Clusters of the STRING functional association network
Organism: Dentipellis fragilis

Heme metabolic process: EVG20_g8447 (Uncharacterized protein); EVG20_g7591 (HEM4 domain-containing protein); EVG20_g7079 (Ferrochelatase); EVG20_g5583 (Uncharacterized protein); EVG20_g5387 (Uncharacterized protein); EVG20_g5178 (Uncharacterized protein); EVG20_g4171 (Uncharacterized protein); EVG20_g5115 (Uroporphyrinogen_deCOase domain-containing protein); EVG20_g3113 (Amino_oxidase domain-containing protein); EVG20_g2899 (Uncharacterized protein); EVG20_g2019 (Protoporphyrinogen oxidase)
Protoporphyrinogen IX metabolic process: EVG20_g7079 (Ferrochelatase); EVG20_g4171 (Uncharacterized protein); EVG20_g5115 (Uroporphyrinogen_deCOase domain-containing protein); EVG20_g3113 (Amino_oxidase domain-containing protein); EVG20_g2899 (Uncharacterized protein); EVG20_g2019 (Protoporphyrinogen oxidase)
Mixed, incl. N-terminal protein acetyltransferase complex, and Peptidyl-lysine modification to peptidyl-hypusine: EVG20_g11378 (Uncharacterized protein); EVG20_g10416 (N-acetyltransferase domain-containing protein); EVG20_g9507 (N-acetyltransferase domain-containing protein); EVG20_g8999 (Uncharacterized protein); EVG20_g8221 (FSH1 domain-containing protein); EVG20_g7608 (Polysacc_synt_4 domain-containing protein); EVG20_g7322 (Cytochrome b5 heme-binding domain-containing protein); EVG20_g7330 (AAA domain-containing protein); EVG20_g7234 (Uncharacterized protein); EVG20_g6080 (ENDO3c domain-containing protein); EVG20_g5553 (ATPase_AAA_core domain-containing protein); EVG20_g5433 (Nudix hydrolase domain-containing protein); LIA1 (Deoxyhypusine hydroxylase); EVG20_g3546 (TPR_REGION domain-containing protein); EVG20_g3072 (N-acetyltransferase domain-containing protein); EVG20_g3379 (N-acetyltransferase domain-containing protein); EVG20_g2643 (N-acetyltransferase domain-containing protein); EVG20_g1785 (Sm domain-containing protein); EVG20_g2192 (N-acetyltransferase domain-containing protein); EVG20_g1357 (Uncharacterized protein); EVG20_g639 (Uncharacterized protein); EVG20_g343 (Uncharacterized protein)
Mixed, incl. Peptidyl-lysine modification to peptidyl-hypusine, and Phosphate bond hydrolysis by NUDT proteins: EVG20_g11378 (Uncharacterized protein); EVG20_g8999 (Uncharacterized protein); EVG20_g8221 (FSH1 domain-containing protein); EVG20_g7608 (Polysacc_synt_4 domain-containing protein); EVG20_g7322 (Cytochrome b5 heme-binding domain-containing protein); EVG20_g7330 (AAA domain-containing protein); EVG20_g5553 (ATPase_AAA_core domain-containing protein); EVG20_g5433 (Nudix hydrolase domain-containing protein); LIA1 (Deoxyhypusine hydroxylase); EVG20_g3379 (N-acetyltransferase domain-containing protein); EVG20_g639 (Uncharacterized protein)
Mixed, incl. Peptidyl-lysine modification to peptidyl-hypusine, and Phosphate bond hydrolysis by NUDT proteins: EVG20_g11378 (Uncharacterized protein); EVG20_g8999 (Uncharacterized protein); EVG20_g7608 (Polysacc_synt_4 domain-containing protein); EVG20_g5433 (Nudix hydrolase domain-containing protein); LIA1 (Deoxyhypusine hydroxylase); EVG20_g639 (Uncharacterized protein)
Mixed, incl. Acetyltransferase (GNAT) domain, and ATPase family associated with various cellular activities (AAA): EVG20_g8221 (FSH1 domain-containing protein); EVG20_g7322 (Cytochrome b5 heme-binding domain-containing protein); EVG20_g7330 (AAA domain-containing protein); EVG20_g5553 (ATPase_AAA_core domain-containing protein); EVG20_g3379 (N-acetyltransferase domain-containing protein)
N-terminal protein acetyltransferase complex, and H4 histone acetyltransferase activity: EVG20_g10416 (N-acetyltransferase domain-containing protein); EVG20_g9507 (N-acetyltransferase domain-containing protein); EVG20_g7234 (Uncharacterized protein); EVG20_g6080 (ENDO3c domain-containing protein); EVG20_g3546 (TPR_REGION domain-containing protein); EVG20_g3072 (N-acetyltransferase domain-containing protein); EVG20_g2643 (N-acetyltransferase domain-containing protein); EVG20_g1785 (Sm domain-containing protein); EVG20_g2192 (N-acetyltransferase domain-containing protein); EVG20_g1357 (Uncharacterized protein); EVG20_g343 (Uncharacterized protein)
N-terminal protein acetyltransferase complex: EVG20_g10416 (N-acetyltransferase domain-containing protein); EVG20_g9507 (N-acetyltransferase domain-containing protein); EVG20_g7234 (Uncharacterized protein); EVG20_g3546 (TPR_REGION domain-containing protein); EVG20_g3072 (N-acetyltransferase domain-containing protein); EVG20_g343 (Uncharacterized protein)
Mixed, incl. Gti1/Pac2 family, and Tetracycline resistance protein TetA/multidrug resistance protein MdtG: EVG20_g11172 (Uncharacterized protein); EVG20_g10576 (Uncharacterized protein); EVG20_g10425 (HIT domain-containing protein); EVG20_g9695 (Uncharacterized protein); EVG20_g9673 (Uncharacterized protein); EVG20_g7347 (MYND-type domain-containing protein); EVG20_g6853 (MFS domain-containing protein); EVG20_g5599 (Uncharacterized protein); EVG20_g5614 (Uncharacterized protein); EVG20_g5566 (MFS domain-containing protein); EVG20_g5538 (SUI1 domain-containing protein); EVG20_g5269 (MFS domain-containing protein); EVG20_g4942 (Uncharacterized protein); EVG20_g4699 (Uncharacterized protein); EVG20_g4529 (Uncharacterized protein); EVG20_g4480 (Uncharacterized protein); EVG20_g3809 (Uncharacterized protein); EVG20_g3268 (Uncharacterized protein); EVG20_g3241 (MFS domain-containing protein); EVG20_g3234 (MFS domain-containing protein); EVG20_g2791 (Uncharacterized protein); EVG20_g3235 (MFS domain-containing protein); EVG20_g2625 (BZIP domain-containing protein); EVG20_g1806 (Uncharacterized protein); EVG20_g1960 (HIT domain-containing protein); EVG20_g2259 (Uncharacterized protein); EVG20_g1422 (MFS domain-containing protein); EVG20_g686 (Protein kinase domain-containing protein)
Mixed, incl. Tetracycline resistance protein TetA/multidrug resistance protein MdtG, and Zinc finger HIT domain-containing protein 2: EVG20_g11172 (Uncharacterized protein); EVG20_g10576 (Uncharacterized protein); EVG20_g9695 (Uncharacterized protein); EVG20_g6853 (MFS domain-containing protein); EVG20_g5599 (Uncharacterized protein); EVG20_g5614 (Uncharacterized protein); EVG20_g5566 (MFS domain-containing protein); EVG20_g5538 (SUI1 domain-containing protein); EVG20_g5269 (MFS domain-containing protein); EVG20_g3809 (Uncharacterized protein); EVG20_g3241 (MFS domain-containing protein); EVG20_g3234 (MFS domain-containing protein); EVG20_g2791 (Uncharacterized protein); EVG20_g3235 (MFS domain-containing protein); EVG20_g1422 (MFS domain-containing protein); EVG20_g686 (Protein kinase domain-containing protein)
Mixed, incl. Zinc finger HIT domain-containing protein 2, and Tetracycline resistance protein TetA/multidrug resistance protein MdtG: EVG20_g11172 (Uncharacterized protein); EVG20_g10576 (Uncharacterized protein); EVG20_g9695 (Uncharacterized protein); EVG20_g5599 (Uncharacterized protein); EVG20_g5614 (Uncharacterized protein); EVG20_g5538 (SUI1 domain-containing protein); EVG20_g3809 (Uncharacterized protein); EVG20_g3234 (MFS domain-containing protein); EVG20_g2791 (Uncharacterized protein); EVG20_g3235 (MFS domain-containing protein); EVG20_g686 (Protein kinase domain-containing protein)
Mixed, incl. Cell projection membrane, and Tetracycline resistance protein TetA/multidrug resistance protein MdtG: EVG20_g11172 (Uncharacterized protein); EVG20_g3809 (Uncharacterized protein); EVG20_g3234 (MFS domain-containing protein); EVG20_g2791 (Uncharacterized protein); EVG20_g686 (Protein kinase domain-containing protein)
Mixed, incl. Gti1/Pac2 family, and Mannoprotein metabolic process: EVG20_g10425 (HIT domain-containing protein); EVG20_g9673 (Uncharacterized protein); EVG20_g4942 (Uncharacterized protein); EVG20_g4699 (Uncharacterized protein); EVG20_g4529 (Uncharacterized protein); EVG20_g4480 (Uncharacterized protein); EVG20_g3268 (Uncharacterized protein); EVG20_g2625 (BZIP domain-containing protein); EVG20_g1806 (Uncharacterized protein); EVG20_g1960 (HIT domain-containing protein); EVG20_g2259 (Uncharacterized protein)
Adenosine 5-monophosphoramidase activity, and Pirin, C-terminal domain: EVG20_g10425 (HIT domain-containing protein); EVG20_g4942 (Uncharacterized protein); EVG20_g4480 (Uncharacterized protein); EVG20_g2625 (BZIP domain-containing protein); EVG20_g1960 (HIT domain-containing protein)
Mannoprotein metabolic process, and Gti1/Pac2 family: EVG20_g9673 (Uncharacterized protein); EVG20_g4699 (Uncharacterized protein); EVG20_g4529 (Uncharacterized protein); EVG20_g1806 (Uncharacterized protein); EVG20_g2259 (Uncharacterized protein)
Mixed, incl. Lysine N-methyltransferase activity, and Propionyl-CoA catabolism: EVG20_g11420 (Uncharacterized protein); EVG20_g11202 (LysM domain-containing protein); EVG20_g10673 (Uncharacterized protein); EVG20_g10510 (Protein kinase domain-containing protein); EVG20_g7644 (Uncharacterized protein); EVG20_g7424 (Glyco_hydro_18 domain-containing protein); EVG20_g7145 (Uncharacterized protein); EVG20_g7589 (N2227 domain-containing protein); EVG20_g5992 (Uncharacterized protein); EVG20_g6171 (Uncharacterized protein); EVG20_g5419 (Glyco_hydro_18 domain-containing protein); EVG20_g5139 (DENN domain-containing protein); EVG20_g4697 (Protein BCP1); EVG20_g5310 (Uncharacterized protein); EVG20_g4534 (SET domain-containing protein); EVG20_g4390 (Uncharacterized protein); EFM4 (Protein-lysine N-methyltransferase EFM4); EVG20_g3217 (Uncharacterized protein); EVG20_g3463 (Uncharacterized protein); EVG20_g3281 (Uncharacterized protein); EVG20_g2424 (Cellulase domain-containing protein); EVG20_g926 (Uncharacterized protein); EVG20_g706 (Uncharacterized protein); EVG20_g195 (Uncharacterized protein); EVG20_g295 (Uncharacterized protein); EVG20_g328 (Uncharacterized protein)
Mixed, incl. Lysine N-methyltransferase activity, and Propionyl-CoA catabolism: EVG20_g11420 (Uncharacterized protein); EVG20_g10510 (Protein kinase domain-containing protein); EVG20_g7145 (Uncharacterized protein); EVG20_g7589 (N2227 domain-containing protein); EVG20_g5992 (Uncharacterized protein); EVG20_g6171 (Uncharacterized protein); EVG20_g5139 (DENN domain-containing protein); EVG20_g4697 (Protein BCP1); EVG20_g5310 (Uncharacterized protein); EVG20_g4534 (SET domain-containing protein); EVG20_g4390 (Uncharacterized protein); EFM4 (Protein-lysine N-methyltransferase EFM4); EVG20_g3217 (Uncharacterized protein); EVG20_g3463 (Uncharacterized protein); EVG20_g3281 (Uncharacterized protein); EVG20_g2424 (Cellulase domain-containing protein); EVG20_g926 (Uncharacterized protein); EVG20_g706 (Uncharacterized protein); EVG20_g195 (Uncharacterized protein); EVG20_g295 (Uncharacterized protein); EVG20_g328 (Uncharacterized protein)
Mixed, incl. Peptidyl-lysine monomethylation, and Propionyl-CoA catabolism: EVG20_g11420 (Uncharacterized protein); EVG20_g10510 (Protein kinase domain-containing protein); EVG20_g5139 (DENN domain-containing protein); EVG20_g4697 (Protein BCP1); EVG20_g5310 (Uncharacterized protein); EVG20_g4534 (SET domain-containing protein); EVG20_g4390 (Uncharacterized protein); EFM4 (Protein-lysine N-methyltransferase EFM4); EVG20_g3463 (Uncharacterized protein); EVG20_g3281 (Uncharacterized protein); EVG20_g2424 (Cellulase domain-containing protein); EVG20_g926 (Uncharacterized protein); EVG20_g706 (Uncharacterized protein); EVG20_g195 (Uncharacterized protein); EVG20_g295 (Uncharacterized protein); EVG20_g328 (Uncharacterized protein)
Mixed, incl. N-terminal protein amino acid methylation, and Peptidyl-lysine dimethylation: EVG20_g5310 (Uncharacterized protein); EFM4 (Protein-lysine N-methyltransferase EFM4); EVG20_g3463 (Uncharacterized protein); EVG20_g926 (Uncharacterized protein); EVG20_g328 (Uncharacterized protein)
Peptidyl-lysine monomethylation, and Propionyl-CoA catabolism: EVG20_g4697 (Protein BCP1); EVG20_g4534 (SET domain-containing protein); EVG20_g3281 (Uncharacterized protein); EVG20_g706 (Uncharacterized protein); EVG20_g195 (Uncharacterized protein); EVG20_g295 (Uncharacterized protein)
Mixed, incl. Xylosyltransferase activity, and Carnosine N-methyltransferase activity: EVG20_g7145 (Uncharacterized protein); EVG20_g7589 (N2227 domain-containing protein); EVG20_g5992 (Uncharacterized protein); EVG20_g6171 (Uncharacterized protein); EVG20_g3217 (Uncharacterized protein)
Mixed, incl. Thiolester hydrolase activity, and Stimuli-sensing channels: EVG20_g10991 (Alpha-type protein kinase domain-containing protein); EVG20_g9279 (Uncharacterized protein); EVG20_g8909 (Uncharacterized protein); EVG20_g7497 (Chloride channel protein); EVG20_g7823 (KH domain-containing protein); EVG20_g7789 (Uncharacterized protein); EVG20_g7237 (D-aminoacyl-tRNA deacylase); EVG20_g6877 (Uncharacterized protein); EVG20_g6785 (Uncharacterized protein); EVG20_g5909 (Rab-GAP TBC domain-containing protein); EVG20_g5462 (Hydrolase_4 domain-containing protein); EVG20_g5540 (Rtt106 domain-containing protein); EVG20_g4927 (Uncharacterized protein); EVG20_g4733 (Rab-GAP TBC domain-containing protein); EVG20_g4269 (Abhydrolase_2 domain-containing protein); EVG20_g3940 (Uncharacterized protein); EVG20_g3923 (4HBT domain-containing protein); EVG20_g3825 (Endo/exonuclease/phosphatase domain-containing protein); EVG20_g3692 (Hydrolase_4 domain-containing protein); EVG20_g3148 (Glyco_hydro_cc domain-containing protein); EVG20_g2186 (Uncharacterized protein); EVG20_g1585 (Abhydrolase_2 domain-containing protein); EVG20_g1367 (Multifunctional fusion protein); EVG20_g1243 (DUF3074 domain-containing protein); EVG20_g943 (GLYCOSYL_HYDROL_F45 domain-containing protein); EVG20_g913 (Uncharacterized protein); EVG20_g263 (4HBT domain-containing protein); EVG20_g156 (AB hydrolase-1 domain-containing protein); EVG20_g64 (Chloride channel protein)
Mixed, incl. Thiolester hydrolase activity, and Serine aminopeptidase, S33: EVG20_g8909 (Uncharacterized protein); EVG20_g7823 (KH domain-containing protein); EVG20_g7237 (D-aminoacyl-tRNA deacylase); EVG20_g6877 (Uncharacterized protein); EVG20_g5462 (Hydrolase_4 domain-containing protein); EVG20_g5540 (Rtt106 domain-containing protein); EVG20_g4927 (Uncharacterized protein); EVG20_g4269 (Abhydrolase_2 domain-containing protein); EVG20_g3923 (4HBT domain-containing protein); EVG20_g3825 (Endo/exonuclease/phosphatase domain-containing protein); EVG20_g3692 (Hydrolase_4 domain-containing protein); EVG20_g2186 (Uncharacterized protein); EVG20_g1585 (Abhydrolase_2 domain-containing protein); EVG20_g1243 (DUF3074 domain-containing protein); EVG20_g913 (Uncharacterized protein); EVG20_g263 (4HBT domain-containing protein); EVG20_g156 (AB hydrolase-1 domain-containing protein)
Thiolester hydrolase activity, and Serine aminopeptidase, S33: EVG20_g8909 (Uncharacterized protein); EVG20_g5462 (Hydrolase_4 domain-containing protein); EVG20_g5540 (Rtt106 domain-containing protein); EVG20_g4927 (Uncharacterized protein); EVG20_g4269 (Abhydrolase_2 domain-containing protein); EVG20_g3923 (4HBT domain-containing protein); EVG20_g3692 (Hydrolase_4 domain-containing protein); EVG20_g2186 (Uncharacterized protein); EVG20_g1585 (Abhydrolase_2 domain-containing protein); EVG20_g913 (Uncharacterized protein); EVG20_g263 (4HBT domain-containing protein); EVG20_g156 (AB hydrolase-1 domain-containing protein)
Macromolecule depalmitoylation, and Histone chaperone RTT106/FACT complex subunit SPT16-like, middle domain: EVG20_g5462 (Hydrolase_4 domain-containing protein); EVG20_g5540 (Rtt106 domain-containing protein); EVG20_g4269 (Abhydrolase_2 domain-containing protein); EVG20_g3692 (Hydrolase_4 domain-containing protein); EVG20_g1585 (Abhydrolase_2 domain-containing protein); EVG20_g913 (Uncharacterized protein); EVG20_g156 (AB hydrolase-1 domain-containing protein)
acyl-CoA hydrolase activity: EVG20_g8909 (Uncharacterized protein); EVG20_g4927 (Uncharacterized protein); EVG20_g3923 (4HBT domain-containing protein); EVG20_g2186 (Uncharacterized protein); EVG20_g263 (4HBT domain-containing protein)
Mixed, incl. Chloride, and TRP channels: EVG20_g10991 (Alpha-type protein kinase domain-containing protein); EVG20_g9279 (Uncharacterized protein); EVG20_g7497 (Chloride channel protein); EVG20_g7789 (Uncharacterized protein); EVG20_g6785 (Uncharacterized protein); EVG20_g5909 (Rab-GAP TBC domain-containing protein); EVG20_g4733 (Rab-GAP TBC domain-containing protein); EVG20_g3940 (Uncharacterized protein); EVG20_g3148 (Glyco_hydro_cc domain-containing protein); EVG20_g1367 (Multifunctional fusion protein); EVG20_g943 (GLYCOSYL_HYDROL_F45 domain-containing protein); EVG20_g64 (Chloride channel protein)
Chloride, and TRP channels: EVG20_g10991 (Alpha-type protein kinase domain-containing protein); EVG20_g9279 (Uncharacterized protein); EVG20_g7497 (Chloride channel protein); EVG20_g1367 (Multifunctional fusion protein); EVG20_g943 (GLYCOSYL_HYDROL_F45 domain-containing protein); EVG20_g64 (Chloride channel protein)
Mixed, incl. DUSP-like superfamily, and Rab-GAP-TBC domain: EVG20_g7789 (Uncharacterized protein); EVG20_g6785 (Uncharacterized protein); EVG20_g5909 (Rab-GAP TBC domain-containing protein); EVG20_g4733 (Rab-GAP TBC domain-containing protein); EVG20_g3940 (Uncharacterized protein); EVG20_g3148 (Glyco_hydro_cc domain-containing protein)
Mixed, incl. Caspase domain, and Lipase (class 3): EVG20_g10992 (Uncharacterized protein); EVG20_g10598 (LsmAD domain-containing protein); EVG20_g10760 (Uncharacterized protein); EVG20_g9885 (XPGI domain-containing protein); EVG20_g9473 (Uncharacterized protein); EVG20_g9956 (Uncharacterized protein); EVG20_g8948 (Uncharacterized protein); EVG20_g8911 (Uncharacterized protein); EVG20_g8828 (Lipase_3 domain-containing protein); EVG20_g8852 (Uncharacterized protein); EVG20_g7358 (Lipase_3 domain-containing protein); EVG20_g6558 (Uncharacterized protein); EVG20_g5822 (Uncharacterized protein); EVG20_g6074 (Uncharacterized protein); EVG20_g5774 (UPF0029 domain-containing protein); EVG20_g5386 (Uncharacterized protein); EVG20_g5154 (Uncharacterized protein); EVG20_g5083 (Uncharacterized protein); EVG20_g5155 (Uncharacterized protein); EVG20_g4647 (Lipase_3 domain-containing protein); EVG20_g3769 (Uncharacterized protein); EVG20_g3895 (Lipase_3 domain-containing protein); EVG20_g3560 (Helicase C-terminal domain-containing protein); EVG20_g3345 (Uncharacterized protein); EVG20_g3497 (Uncharacterized protein); EVG20_g3206 (Uncharacterized protein); EVG20_g3202 (Uncharacterized protein); EVG20_g3422 (Uncharacterized protein); EVG20_g3055 (F-box domain-containing protein); EVG20_g2482 (Endonuclease); EVG20_g2000 (Uncharacterized protein); EVG20_g1851 (Uncharacterized protein); EVG20_g2131 (Uncharacterized protein); EVG20_g1454 (Uncharacterized protein); EVG20_g1384 (Lipase_3 domain-containing protein); EVG20_g304 (Uncharacterized protein)
Caspase domain, and XPG N-terminal domain: EVG20_g10598 (LsmAD domain-containing protein); EVG20_g10760 (Uncharacterized protein); EVG20_g9885 (XPGI domain-containing protein); EVG20_g8948 (Uncharacterized protein); EVG20_g8852 (Uncharacterized protein); EVG20_g6558 (Uncharacterized protein); EVG20_g5822 (Uncharacterized protein); EVG20_g6074 (Uncharacterized protein); EVG20_g5774 (UPF0029 domain-containing protein); EVG20_g5154 (Uncharacterized protein); EVG20_g5083 (Uncharacterized protein); EVG20_g5155 (Uncharacterized protein); EVG20_g3345 (Uncharacterized protein); EVG20_g3206 (Uncharacterized protein); EVG20_g3202 (Uncharacterized protein); EVG20_g3422 (Uncharacterized protein); EVG20_g3055 (F-box domain-containing protein); EVG20_g1851 (Uncharacterized protein); EVG20_g2131 (Uncharacterized protein)
Mixed, incl. Caspase domain, and XPG N-terminal domain: EVG20_g10598 (LsmAD domain-containing protein); EVG20_g10760 (Uncharacterized protein); EVG20_g9885 (XPGI domain-containing protein); EVG20_g8948 (Uncharacterized protein); EVG20_g8852 (Uncharacterized protein); EVG20_g6074 (Uncharacterized protein); EVG20_g5774 (UPF0029 domain-containing protein); EVG20_g5155 (Uncharacterized protein); EVG20_g3345 (Uncharacterized protein); EVG20_g3206 (Uncharacterized protein); EVG20_g3202 (Uncharacterized protein); EVG20_g3422 (Uncharacterized protein); EVG20_g1851 (Uncharacterized protein); EVG20_g2131 (Uncharacterized protein)
Mixed, incl. XPG N-terminal domain, and Stress granule assembly: EVG20_g10598 (LsmAD domain-containing protein); EVG20_g9885 (XPGI domain-containing protein); EVG20_g5774 (UPF0029 domain-containing protein); EVG20_g3202 (Uncharacterized protein); EVG20_g3422 (Uncharacterized protein)
Caspase domain: EVG20_g10760 (Uncharacterized protein); EVG20_g8948 (Uncharacterized protein); EVG20_g8852 (Uncharacterized protein); EVG20_g6074 (Uncharacterized protein); EVG20_g2131 (Uncharacterized protein)
tRNA 3-trailer cleavage, endonucleolytic, and Lipase (class 3): EVG20_g10992 (Uncharacterized protein); EVG20_g9473 (Uncharacterized protein); EVG20_g8911 (Uncharacterized protein); EVG20_g8828 (Lipase_3 domain-containing protein); EVG20_g7358 (Lipase_3 domain-containing protein); EVG20_g5386 (Uncharacterized protein); EVG20_g4647 (Lipase_3 domain-containing protein); EVG20_g3769 (Uncharacterized protein); EVG20_g3895 (Lipase_3 domain-containing protein); EVG20_g3560 (Helicase C-terminal domain-containing protein); EVG20_g3497 (Uncharacterized protein); EVG20_g2482 (Endonuclease); EVG20_g2000 (Uncharacterized protein); EVG20_g1384 (Lipase_3 domain-containing protein); EVG20_g304 (Uncharacterized protein)
tRNA 3-trailer cleavage, endonucleolytic, and Lipase (class 3): EVG20_g10992 (Uncharacterized protein); EVG20_g9473 (Uncharacterized protein); EVG20_g5386 (Uncharacterized protein); EVG20_g3769 (Uncharacterized protein); EVG20_g3895 (Lipase_3 domain-containing protein); EVG20_g3560 (Helicase C-terminal domain-containing protein); EVG20_g3497 (Uncharacterized protein); EVG20_g2482 (Endonuclease); EVG20_g1384 (Lipase_3 domain-containing protein); EVG20_g304 (Uncharacterized protein)
tRNA 3-trailer cleavage, endonucleolytic: EVG20_g10992 (Uncharacterized protein); EVG20_g9473 (Uncharacterized protein); EVG20_g5386 (Uncharacterized protein); EVG20_g2482 (Endonuclease); EVG20_g304 (Uncharacterized protein)
Mixed, incl. TBC/RABGAPs, and 2OG-Fe(II) oxygenase superfamily: EVG20_g11709 (Uncharacterized protein); EVG20_g11275 (Uncharacterized protein); EVG20_g11546 (SH3 domain-containing protein); EVG20_g10308 (Uncharacterized protein); EVG20_g10180 (Uncharacterized protein); EVG20_g10130 (Uncharacterized protein); EVG20_g9119 (DUF676 domain-containing protein); EVG20_g9267 (Fe2OG dioxygenase domain-containing protein); EVG20_g8917 (Rab-GAP TBC domain-containing protein); EVG20_g8758 (Uncharacterized protein); EVG20_g8562 (Uncharacterized protein); EVG20_g7678 (Uncharacterized protein); EVG20_g7374 (RRM_2 domain-containing protein); EVG20_g7341 (UDENN domain-containing protein); EVG20_g7064 (Uncharacterized protein); EVG20_g7062 (Fe2OG dioxygenase domain-containing protein); EVG20_g6834 (Rab-GAP TBC domain-containing protein); EVG20_g6323 (Uncharacterized protein); EVG20_g6457 (RRM domain-containing protein); EVG20_g5745 (2OG-FeII_Oxy_2 domain-containing protein); EVG20_g4419 (YTH domain-containing protein); EVG20_g3351 (Uncharacterized protein); EVG20_g2164 (Uncharacterized protein); EVG20_g936 (NB-ARC domain-containing protein); EVG20_g1859 (BTB domain-containing protein); EVG20_g606 (Uncharacterized protein); EVG20_g952 (Uncharacterized protein); EVG20_g933 (Uncharacterized protein); EVG20_g605 (Rab-GAP TBC domain-containing protein); EVG20_g99 (Bin3-type SAM domain-containing protein)
Mixed, incl. 2OG-Fe(II) oxygenase superfamily, and MT-A70-like: EVG20_g11709 (Uncharacterized protein); EVG20_g11275 (Uncharacterized protein); EVG20_g10308 (Uncharacterized protein); EVG20_g10180 (Uncharacterized protein); EVG20_g9119 (DUF676 domain-containing protein); EVG20_g9267 (Fe2OG dioxygenase domain-containing protein); EVG20_g8758 (Uncharacterized protein); EVG20_g8562 (Uncharacterized protein); EVG20_g7678 (Uncharacterized protein); EVG20_g7374 (RRM_2 domain-containing protein); EVG20_g7064 (Uncharacterized protein); EVG20_g7062 (Fe2OG dioxygenase domain-containing protein); EVG20_g6323 (Uncharacterized protein); EVG20_g6457 (RRM domain-containing protein); EVG20_g5745 (2OG-FeII_Oxy_2 domain-containing protein); EVG20_g4419 (YTH domain-containing protein); EVG20_g3351 (Uncharacterized protein); EVG20_g2164 (Uncharacterized protein); EVG20_g936 (NB-ARC domain-containing protein); EVG20_g606 (Uncharacterized protein); EVG20_g605 (Rab-GAP TBC domain-containing protein); EVG20_g99 (Bin3-type SAM domain-containing protein)
